18 > 4 > 1 > 18 > 3
Solanum tuberosum, MapMan bin assignment (Mercator4 v7, UniTato)

Identifier: 18.4.1.18.3
Parent bin: 18 > 4 > 1 > 18

Genes assigned to this bin (1):
- Soltu.DM.01G025010
